L-lysine biosynthesis via DAP pathway in Stachybotrys chlorohalonatus IBT 40285

Class: Amino-acid biosynthesis. Proteins placed by automatic annotation (unreviewed entries).

Sub-pathway: (S)-tetrahydrodipicolinate from L-aspartate
Step 2 of 4: aspartate-semialdehyde dehydrogenase (EC 1.2.1.11). Genes: S40285_05323 (A0A084QS25)
  L-aspartate 4-semialdehyde + phosphate + NADP(+) = 4-phospho-L-aspartate + NADPH + H(+) [RHEA:24284]
